Pseudomonas sp. T8
==================

Carbohydrate-active enzymes of this genome, by CAZy family (locus or protein name [GenBank protein]).
Taxonomy ID: 645292
Lineage: cellular organisms; Bacteria; Pseudomonadati; Pseudomonadota; Gammaproteobacteria; Pseudomonadales; Pseudomonadaceae; Pseudomonas; unclassified Pseudomonas
Glycoside Hydrolases (GH) in 33 proteins; GlycosylTransferases (GT) in 51 proteins; Polysaccharide Lyases (PL) in 2 proteins; Carbohydrate Esterases (CE) in 4 proteins; Auxiliary Activitys (AA) in 3 proteins; Carbohydrate-Binding Modules (CBM) in 10 proteins

GH3 (2): NRG23_12350 (BglX) [UUT24724.1]; NRG23_09330 (NagZ) [UUT25438.1]
GH13 (4): NRG23_25835 (TreC) [UUT21096.1]; NRG23_04915 (TreS) [UUT23303.1]; NRG23_04920 [UUT23304.1]; NRG23_04850 [UUT23290.1]
GH17 (1): NRG23_10620 [UUT24392.1]
GH17+GT2 (1): NRG23_13360 [UUT24911.1]
GH18 (1): NRG23_01450 [UUT22652.1]
GH18+CBM12 (1): NRG23_08520 [UUT24002.1]
GH19 (1): NRG23_12940 [UUT24834.1]
GH23 (3): NRG23_28770 [UUT21656.1]; NRG23_13795 (MltF) [UUT24998.1]; NRG23_09395 [UUT24154.1]
GH23+CBM50+CBM50 (1): NRG23_05475 [UUT23413.1]
GH39 (1): NRG23_23875 [UUT20732.1]
GH50 (1): NRG23_12675 [UUT24785.1]
GH68 (1): NRG23_25510 [UUT21034.1]
GH73 (1): NRG23_11135 (FlgJ) [UUT24492.1]
GH77 (1): NRG23_04845 (MalQ) [UUT23289.1]
GH102 (1): NRG23_21545 [UUT20292.1]
GH103 (2): NRG23_23130 (MltB) [UUT20592.1]; NRG23_23165 [UUT20599.1]
GH186 (2): NRG23_17155 [UUT19461.1]; NRG23_13600 [UUT24959.1]
GHnc (4): NRG23_31885 [UUT22230.1]; NRG23_04215 [UUT25624.1]; NRG23_10130 (MltG) [UUT24298.1]; NRG23_23135 [UUT20593.1]
GT2 (12): NRG23_17150 (MdoH) [UUT19460.1]; NRG23_18265 (PgaC) [UUT19672.1]; NRG23_28660 [UUT21635.1]; NRG23_28610 [UUT21625.1]; NRG23_16845 [UUT19400.1]; NRG23_25970 [UUT21123.1]; NRG23_08955 [UUT24077.1]; NRG23_14005 (Alg8) [UUT25461.1]; NRG23_04035 (ArnC) [UUT23135.1]; NRG23_04270 [UUT23178.1]; NRG23_23895 [UUT25527.1]; NRG23_04265 [UUT23177.1]
GT2+GT2 (2): NRG23_11120 [UUT24489.1]; NRG23_11080 [UUT24482.1]
GT4 (15): NRG23_19510 [UUT19913.1]; NRG23_16705 [UUT19372.1]; NRG23_19480 [UUT19907.1]; NRG23_19470 [UUT19905.1]; NRG23_19475 [UUT19906.1]; NRG23_23870 [UUT20731.1]; NRG23_28655 [UUT21634.1]; NRG23_16675 [UUT19366.1]; NRG23_23880 [UUT20733.1]; NRG23_16650 [UUT19361.1]; NRG23_23865 [UUT20730.1]; NRG23_19515 [UUT19914.1]; NRG23_26575 [UUT21240.1]; NRG23_14410 [UUT25118.1]; NRG23_04255 [UUT23175.1]
GT5 (1): NRG23_04835 (GlgA) [UUT23287.1]
GT9 (2): NRG23_16715 (WaaF) [UUT19374.1]; NRG23_16710 (WaaC) [UUT19373.1]
GT19 (1): NRG23_13245 (LpxB) [UUT25458.1]
GT28 (1): NRG23_25270 (MurG) [UUT20988.1]
GT30 (1): NRG23_16590 (WaaA) [UUT19351.1]
GT35 (1): NRG23_17270 [UUT19483.1]
GT51 (4): NRG23_24090 (MrcB) [UUT20773.1]; NRG23_21230 (MtgA) [UUT20232.1]; NRG23_15880 (PbpC) [UUT25475.1]; NRG23_16995 [UUT25485.1]
GT73 (1): NRG23_22135 [UUT20407.1]
GT83 (1): NRG23_04050 (ArnT) [UUT23137.1]
GT104 (1): NRG23_28885 (EarP) [UUT21676.1]
GT119 (2): NRG23_23125 (RodA) [UUT25522.1]; NRG23_25265 (FtsW) [UUT25539.1]
GT121 (2): NRG23_16640 [UUT19360.1]; NRG23_04260 [UUT23176.1]
GTnc (3): NRG23_16660 [UUT19363.1]; NRG23_01320 [UUT22626.1]; NRG23_11060 (PseG) [UUT24478.1]
PL5 (1): NRG23_14035 [UUT25045.1]
PL7 (1): NRG23_21605 [UUT20304.1]
CE4 (1): NRG23_28290 (PuuE) [UUT21564.1]
CE4+GH153 (1): NRG23_18270 (PgaB) [UUT19673.1]
CE9 (1): NRG23_13765 (NagA) [UUT24992.1]
CE11 (1): NRG23_25300 (LpxC) [UUT20994.1]
AA10 (2): NRG23_01445 [UUT22651.1]; NRG23_08525 [UUT24003.1]
AA10+CBM73 (1): NRG23_24615 (GbpA) [UUT20867.1]
CBM48+GH13 (3): NRG23_04840 (TreZ) [UUT23288.1]; NRG23_04910 (GlgB) [UUT23302.1]; NRG23_04860 (GlgX) [UUT23292.1]
CBM50 (4): NRG23_17665 (LysM) [UUT19558.1]; NRG23_19065 [UUT19826.1]; NRG23_13160 [UUT24876.1]; NRG23_16455 [UUT25480.1]